Organism: Nonomuraea montanisoli. Proteins placed by automatic annotation (unreviewed entries).

Sub-pathway: pyridoxine 5'-phosphate from D-erythrose 4-phosphate
Step 3 of 5: phosphoserine transaminase (EC 2.6.1.52). Genes: serC (HTZ77_42710, A0A7Y6IH48)
  4-(phosphooxy)-L-threonine + 2-oxoglutarate = (R)-3-hydroxy-2-oxo-4-phosphooxybutanoate + L-glutamate [RHEA:16573]
  O-phospho-L-serine + 2-oxoglutarate = 3-phosphooxypyruvate + L-glutamate [RHEA:14329]

Pathway: pyridoxine 5'-phosphate biosynthesis (cofactor biosynthesis) in Nonomuraea montanisoli.
